Organism: Tarenaya hassleriana
Source: MapMan bin assignment (PLAZA 5.0)

I catalytic components (2):
THA.LOC104799325, THA.LOC104818848

II catalytic components (3):
THA.LOC104806288, THA.LOC104804281, THA.LOC104812869

III catalytic components (2):
THA.LOC104810826, THA.LOC104811399

IV catalytic components (2):
THA.LOC104812243 THA.LOC104809424

V catalytic components (2):
THA.LOC104809820, THA.LOC104812243

I-V shared regulatory components (23):
THA.LOC104799288, THA.LOC104799424, THA.LOC104799640, THA.LOC104800713, THA.LOC104801974, THA.LOC104803274, THA.LOC104803962, THA.LOC104804386, THA.LOC104808579, THA.LOC104808593, THA.LOC104808908, THA.LOC104809603, THA.LOC104810404, THA.LOC104810752, THA.LOC104811068, THA.LOC104818368, THA.LOC104819386, THA.LOC104819397, THA.LOC104820300, THA.LOC104821793, THA.LOC104822608, THA.LOC104823021, THA.LOC104824188

MapMan bin: RNA biosynthesis > DNA-dependent RNA polymerase (Pol) complexes
Identifier: 15.1
Parent bin: RNA biosynthesis
Child terms with annotated genes: RNA biosynthesis > DNA-dependent RNA polymerase (Pol) complexes > Pol I catalytic components (2); RNA biosynthesis > DNA-dependent RNA polymerase (Pol) complexes > Pol II catalytic components (3); RNA biosynthesis > DNA-dependent RNA polymerase (Pol) complexes > Pol III catalytic components (2); RNA biosynthesis > DNA-dependent RNA polymerase (Pol) complexes > Pol IV catalytic components (2); RNA biosynthesis > DNA-dependent RNA polymerase (Pol) complexes > Pol V catalytic components (2); RNA biosynthesis > DNA-dependent RNA polymerase (Pol) complexes > Pol I-V shared regulatory components (23)
